# Naphthalene degradation - Corallococcus macrosporus HW-1
KEGG pathway mfu00626
Organism: Corallococcus macrosporus HW-1 (Prokaryotes > Bacteria > Myxococcota > Corallococcus)
Projected from a reference pathway through KEGG orthologs, so not all of it need apply to this organism.
Class: Metabolism > Xenobiotics biodegradation and metabolism

Reactions
- 1-Hydroxymethylnaphthalene => 1-Naphthaldehyde. 1-Hydroxymethylnaphthalene + NAD+ <=> 1-Naphthaldehyde + NADH + H+ (R06917, EC 1.1.1.1). Catalysed by S-(hydroxymethyl)glutathione dehydrogenase / alcohol dehydrogenase: LILAB_10925; alcohol dehydrogenase, propanol-preferring: LILAB_06415.
- (2-Naphthyl)methanol => 2-Naphthaldehyde. (2-Naphthyl)methanol + NAD+ <=> 2-Naphthaldehyde + NADH + H+ (R06927, EC 1.1.1.1). Catalysed by S-(hydroxymethyl)glutathione dehydrogenase / alcohol dehydrogenase: LILAB_10925; alcohol dehydrogenase, propanol-preferring: LILAB_06415.

Compounds on the reference map, across all species
Catechol; Succinyl-CoA; 2,5-Dihydroxybenzoate; Salicylate; Naphthalene; (2-Naphthyl)methanol; 2,3-Dihydroxytoluene; Naphthalene-1,2-diol; 1-Hydroxy-2-naphthoate; cis-1,2-Dihydronaphthalene-1,2-diol; Salicylaldehyde; trans-o-Hydroxybenzylidenepyruvate; 2-Hydroxychromene-2-carboxylate; 4-Methylcatechol; 1-Methylnaphthalene; cis-1,2-Dihydroxy-1,2-dihydro-8-methylnaphthalene; 1,2-Dihydroxy-8-methylnaphthalene; 2-Hydroxy-8-methylchromene-2-carboxylate; 2-Hydroxy-3-methylbenzalpyruvate; 3-Methylsalicylaldehyde; 3-Methylsalicylate; 1-Hydroxymethylnaphthalene; 1-Naphthaldehyde; 1-Naphthoic acid; cis-1,2-Dihydroxy-1,2-dihydro-8-carboxynaphthalene; 1,2-Dihydroxy-8-carboxynaphthalene; 2-Carboxy-2-hydroxy-8-carboxychromene; 2-Hydroxy-3-carboxybenzalpyruvate; 3-Formylsalicylic acid; 2-Hydroxyisophthalic acid; 2-Methylnaphthalene; 2-Naphthaldehyde; 4-Formylsalicylic acid; 2-Naphthoic acid; cis-1,2-Dihydroxy-1,2-dihydro-7-methylnaphthalene; 4-Methylsalicylate; cis-1,2-Dihydroxy-1,2-dihydro-7-hydroxymethylnaphthalene; 1,2-Dihydroxy-7-hydroxymethylnaphthalene; 2-Hydroxy-7-hydroxymethylchromene-2-carboxylate; 2-Hydroxy-4-hydroxymethylbenzalpyruvate; 4-Hydroxymethylsalicylaldehyde; 4-Hydroxymethylsalicylate; 4-Hydroxymethylcatechol; 5,6,7,8-Tetrahydro-2-naphthoic acid; cis-2-Carboxycyclohexyl-acetic acid; Decahydro-2-naphthoic acid; Tetralin; 2-Naphtylmethylsuccinic acid; Naphthyl-2-methyl-succinyl-CoA; Naphthyl-2-methylene-succinyl-CoA; Naphthyl-2-hydroxymethyl-succinyl CoA; Naphthyl-2-oxomethyl-succinyl-CoA; 2-Naphthoyl-CoA; 1,6-Naphthalenedisulfonic acid; 2,6-Naphthalenedisulfonic acid; 1,2-Dihydroxynaphthalene-6-sulfonate; (Z)-4-(2-Hydroxy-5-sulfonatophenyl)-2-oxo-3-butenoate; 5-Sulfosalicylate; 1-Naphthalenesulfonic acid; 2-Naphthalenesulfonic acid
